Organism: Miscanthus sinensis
Source: MapMan bin assignment (PLAZA 5.0)

Genes assigned to this bin (8):
Misin05G378600, Misin06G355200, Misin06G384200, Misin07G392100, Misin08G188600, Misin11G118400, Misin12G124400, MisinT045600

MapMan bin: Protein homeostasis > ubiquitin-proteasome system > ubiquitin-fold protein conjugation > Cullin-based ubiquitylation complexes > CUL3-BTB E3 ubiquitin ligase complexes > BTB/POZ substrate adaptor activities > substate adaptor (BT)
Identifier: 19.2.2.8.2.2.4
Parent bin: Protein homeostasis > ubiquitin-proteasome system > ubiquitin-fold protein conjugation > Cullin-based ubiquitylation complexes > CUL3-BTB E3 ubiquitin ligase complexes > BTB/POZ substrate adaptor activities
